Phenylacetate degradation in Amycolatopsis keratiniphila

Class: Aromatic compound metabolism. Proteins placed by automatic annotation (unreviewed entries).

Member: phenylacetate--CoA ligase (EC 6.2.1.30). Genes: paaK (AORI_1645, R4T0K0)
  2-phenylacetate + ATP + CoA = phenylacetyl-CoA + AMP + diphosphate [RHEA:20956]
